Ligases: forming carbon-sulfur bonds (EC 6.2) in the metabolic network rhea_NEUCR of Neurospora crassa (strain ATCC 24698 / 74-OR23-1A / CBS 708.71 / DSM 1257 / FGSC 987)

- succinate--CoA ligase (ADP-forming): succinyl-CoA + ADP + phosphate <=> CoA + ATP + succinate [generic compartment 1]. Genes: tca-8 or tca-9. EC 6.2.1.5
- acetate--CoA ligase: acetyl-CoA + diphosphate + AMP <=> CoA + ATP + acetate [generic compartment 1]. Genes: acu-5. EC 6.2.1.1
